DTMP biosynthesis via salvage pathway in Parendozoicomonas haliclonae

Class: Pyrimidine metabolism. Proteins placed by automatic annotation (unreviewed entries).

Sub-pathway: dTMP from thymine
Step 1 of 2: thymidine phosphorylase (EC 2.4.2.4); pyrimidine-nucleoside phosphorylase (EC 2.4.2.2). Genes: deoA (EHSB41UT_03842, A0A1X7AP06)
  thymidine + phosphate = 2-deoxy-alpha-D-ribose 1-phosphate + thymine [RHEA:16037]
